A KEGG organism pathway
Organism: Parvicella tangerina (Prokaryotes > Bacteria > Bacteroidota > Parvicella)
Genes are placed on KEGG's reference pathway by orthology. The organism may not use every step.
Only part of this genome's gene assignments is listed here.

[Genes]
- exoA (CRYO30217_01231): Exodeoxyribonuclease [K01142; EC 3.1.11.2]
- tag (CRYO30217_00701): DNA-3-methyladenine glycosylase 1 [K01246; EC 3.2.2.20]
- ligA (CRYO30217_00278): DNA ligase [K01972; EC 6.5.1.2]
- polA (CRYO30217_01916): DNA polymerase I [K02335; EC 2.7.7.7]
- mutY (CRYO30217_02376): Adenine DNA glycosylase [K03575; EC 3.2.2.31]
- ung (CRYO30217_03332): Uracil-DNA glycosylase [K03648; EC 3.2.2.27]
- recJ (CRYO30217_02813): single-stranded-DNA-specific exonuclease [K07462; EC 3.1.-.-]
- nth (CRYO30217_00109): Endonuclease III [K10773; EC 3.2.2.-, 4.2.99.18]

Name of this pathway: Base excision repair - Parvicella tangerina
KEGG pathway ptan03410
Class: Genetic Information Processing > Replication and repair
